MapMan bin: Protein homeostasis > ubiquitin-proteasome system > ubiquitin-fold protein conjugation > Cullin-based ubiquitylation complexes > CUL3-BTB E3 ubiquitin ligase complexes > BTB/POZ substrate adaptor activities > substate adaptor (BT)
Species: Glycine max
Database: MapMan bin assignment (PLAZA 5.0)
Identifier: 19.2.2.8.2.2.4
Parent bin: Protein homeostasis > ubiquitin-proteasome system > ubiquitin-fold protein conjugation > Cullin-based ubiquitylation complexes > CUL3-BTB E3 ubiquitin ligase complexes > BTB/POZ substrate adaptor activities

Genes assigned to this bin (5):
- LOC100807120 (BTB/POZ and TAZ domain-containing protein 1)
- LOC100785655 (BTB/POZ and TAZ domain-containing protein 1)
- LOC102665230 (BTB/POZ and TAZ domain-containing protein 1)
- LOC100807461 (BTB/POZ and TAZ domain-containing protein 4)
- LOC100813611 (BTB/POZ and TAZ domain-containing protein 1)
